Phospholipid metabolism in Limosa lapponica baueri

Class: Lipid metabolism. Proteins placed by automatic annotation (unreviewed entries).

Member: phosphatidate phosphatase (EC 3.1.3.4); diacylglycerol diphosphate phosphatase (EC 3.6.1.75); 2-lysophosphatidate phosphatase (EC 3.1.3.106). Genes: llap_8021 (A0A2I0U6I1)
  a 1,2-diacyl-sn-glycero-3-phosphate + H2O = a 1,2-diacyl-sn-glycerol + phosphate [RHEA:27429]
  1,2-di-(9Z-octadecenoyl)-sn-glycero-3-phosphate + H2O = 1,2-di-(9Z-octadecenoyl)-sn-glycerol + phosphate [RHEA:43244]
  a monoacyl-sn-glycero-3-phosphate + H2O = a monoacylglycerol + phosphate [RHEA:46736]
  N-(octanoyl)-sphing-4-enine-1-phosphate + H2O = N-octanoylsphing-4-enine + phosphate [RHEA:62040]
  (9Z)-octadecenoyl-sn-glycero-3-phosphate + H2O = (9Z-octadecenoyl)-glycerol + phosphate [RHEA:50884]
  1,2-dihexadecanoyl-sn-glycero-3-phosphate + H2O = 1,2-dihexadecanoyl-sn-glycerol + phosphate [RHEA:43236]
  an N-acylsphing-4-enine 1-phosphate + H2O = an N-acylsphing-4-enine + phosphate [RHEA:33743]
  sphing-4-enine 1-phosphate + H2O = sphing-4-enine + phosphate [RHEA:27518]
  N-(9Z-octadecenoyl)-ethanolamine phosphate + H2O = N-(9Z-octadecenoyl) ethanolamine + phosphate [RHEA:62160]
  1-(9Z-octadecenoyl)-sn-glycero-3-phosphate + H2O = 1-(9Z-octadecenoyl)-sn-glycerol + phosphate [RHEA:39835]
  a 1,2-diacyl-sn-glycerol 3-diphosphate + H2O = a 1,2-diacyl-sn-glycero-3-phosphate + phosphate + H(+) [RHEA:27449]
  a 1-acyl-sn-glycero-3-phosphate + H2O = a 1-acyl-sn-glycerol + phosphate [RHEA:33155]
  1-hexadecanoyl-2-(9Z-octadecenoyl)-sn-glycero-3-phosphate + H2O = 1-hexadecanoyl-2-(9Z-octadecenoyl)-sn-glycerol + phosphate [RHEA:41255]
Other members. Genes: llap_2762 (A0A2I0ULJ3)
